CDP-diacylglycerol biosynthesis in Cephalopterus ornatus

Class: Phospholipid metabolism. Proteins placed by automatic annotation (unreviewed entries).

Sub-pathway: CDP-diacylglycerol from sn-glycerol 3-phosphate
Step 3 of 3: phosphatidate cytidylyltransferase (EC 2.7.7.41). Genes: Cds2 (CEPORN_R09820, A0A7K5TUS8)
  a 1,2-diacyl-sn-glycero-3-phosphate + CTP + H(+) = a CDP-1,2-diacyl-sn-glycerol + diphosphate [RHEA:16229]
  1,2-di-(5Z,8Z,11Z,14Z)-eicosatetraenoyl-sn-glycero-3-phosphate + CTP + H(+) = 1,2-di-(5Z,8Z,11Z,14Z-eicosatetraenoyl)-sn-glycero-3-cytidine-5'-diphosphate + diphosphate [RHEA:45656]
  1-octadecanoyl-2-(4Z,7Z,10Z,13Z,16Z,19Z-docosahexaenoyl)-sn-glycero-3-phosphate + CTP + H(+) = 1-octadecanoyl-2-(4Z,7Z,10Z,13Z,16Z,19Z-docosahexaenoyl)-sn-glycero-3-cytidine-5'-diphosphate + diphosphate [RHEA:45668]
  1,2-di-(9Z-octadecenoyl)-sn-glycero-3-phosphate + CTP + H(+) = 1,2-di-(9Z-octadecenoyl)-sn-glycero-3-cytidine-5'-diphosphate + diphosphate [RHEA:45676]
  1-hexadecanoyl-2-(5Z,8Z,11Z,14Z-eicosatetraenoyl)-sn-glycero-3-phosphate + CTP + H(+) = 1-hexadecanoyl-2-(5Z,8Z,11Z,14Z-eicosatetraenoyl)-sn-glycero-3-cytidine-5'-diphosphate + diphosphate [RHEA:45652]
  1-octadecanoyl-2-(5Z,8Z,11Z,14Z-eicosatetraenoyl)-sn-glycero-3-phosphate + CTP + H(+) = 1-octadecanoyl-2-(5Z,8Z,11Z,14Z-eicosatetraenoyl)-sn-glycero-3-cytidine-5'-diphosphate + diphosphate [RHEA:45648]
  1-octadecanoyl-2-(9Z,12Z-octadecadienoyl)-sn-glycero-3-phosphate + CTP + H(+) = 1-octadecanoyl-2-(9Z,12Z-octadecadienoyl)-sn-glycero-3-cytidine-5'-diphosphate + diphosphate [RHEA:45660]
  1,2-di-(9Z,12Z-octadecadienoyl)-sn-glycero-3-phosphate + CTP + H(+) = 1,2-di-(9Z,12Z-octadecadienoyl)-sn-glycero-3-cytidine-5'-diphosphate + diphosphate [RHEA:45672]
  1-octadecanoyl-2-(9Z-octadecenoyl)-sn-glycero-3-phosphate + CTP + H(+) = 1-octadecanoyl-2-(9Z-octadecenoyl)-sn-glycero-3-cytidine-5'-diphosphate + diphosphate [RHEA:45664]
Step 3 of 3: phosphatidate cytidylyltransferase (EC 2.7.7.41). Genes: Cds1 (CEPORN_R05636, A0A7K5TUZ4)
  a 1,2-diacyl-sn-glycero-3-phosphate + CTP + H(+) = a CDP-1,2-diacyl-sn-glycerol + diphosphate [RHEA:16229]
  1-octadecanoyl-2-(4Z,7Z,10Z,13Z,16Z,19Z-docosahexaenoyl)-sn-glycero-3-phosphate + CTP + H(+) = 1-octadecanoyl-2-(4Z,7Z,10Z,13Z,16Z,19Z-docosahexaenoyl)-sn-glycero-3-cytidine-5'-diphosphate + diphosphate [RHEA:45668]
  1-hexadecanoyl-2-(5Z,8Z,11Z,14Z-eicosatetraenoyl)-sn-glycero-3-phosphate + CTP + H(+) = 1-hexadecanoyl-2-(5Z,8Z,11Z,14Z-eicosatetraenoyl)-sn-glycero-3-cytidine-5'-diphosphate + diphosphate [RHEA:45652]
  1,2-di-(9Z,12Z-octadecadienoyl)-sn-glycero-3-phosphate + CTP + H(+) = 1,2-di-(9Z,12Z-octadecadienoyl)-sn-glycero-3-cytidine-5'-diphosphate + diphosphate [RHEA:45672]
  1-octadecanoyl-2-(9Z-octadecenoyl)-sn-glycero-3-phosphate + CTP + H(+) = 1-octadecanoyl-2-(9Z-octadecenoyl)-sn-glycero-3-cytidine-5'-diphosphate + diphosphate [RHEA:45664]
  1,2-di-(9Z-octadecenoyl)-sn-glycero-3-phosphate + CTP + H(+) = 1,2-di-(9Z-octadecenoyl)-sn-glycero-3-cytidine-5'-diphosphate + diphosphate [RHEA:45676]
  1-octadecanoyl-2-(5Z,8Z,11Z,14Z-eicosatetraenoyl)-sn-glycero-3-phosphate + CTP + H(+) = 1-octadecanoyl-2-(5Z,8Z,11Z,14Z-eicosatetraenoyl)-sn-glycero-3-cytidine-5'-diphosphate + diphosphate [RHEA:45648]
  1,2-di-(5Z,8Z,11Z,14Z)-eicosatetraenoyl-sn-glycero-3-phosphate + CTP + H(+) = 1,2-di-(5Z,8Z,11Z,14Z-eicosatetraenoyl)-sn-glycero-3-cytidine-5'-diphosphate + diphosphate [RHEA:45656]
  1-octadecanoyl-2-(9Z,12Z-octadecadienoyl)-sn-glycero-3-phosphate + CTP + H(+) = 1-octadecanoyl-2-(9Z,12Z-octadecadienoyl)-sn-glycero-3-cytidine-5'-diphosphate + diphosphate [RHEA:45660]

Not placed at a step:
Other members. Genes: Tamm41 (CEPORN_R08575, A0A7K5TZZ1)
